MapMan bin: RNA biosynthesis > transcriptional regulation > MYB  transcription factor superfamily > transcription factor (REVEILLE)
Species: Lactuca sativa
Database: MapMan bin assignment (PLAZA 5.0)
Identifier: 15.5.2.4
Parent bin: RNA biosynthesis > transcriptional regulation > MYB  transcription factor superfamily

Genes assigned to this bin (5):
- Lsat_1_v5_gn_2_109801
- Lsat_1_v5_gn_9_56661
- Lsat_1_v5_gn_3_140720
- Lsat_1_v5_gn_4_35660
- Lsat_1_v5_gn_3_67100
